Eucgr.I00442 targets
Eucalyptus grandis, PlantRegMap

Method: promoter scan with the factor's binding motif, no further support

Genes with the motif in their promoter (339):
Eucgr.J02796, Eucgr.J01901, Eucgr.B01736, Eucgr.I00118, Eucgr.B03176, Eucgr.D01977, Eucgr.K02477, Eucgr.E04191, Eucgr.L02139, Eucgr.D01812, Eucgr.B03065, Eucgr.D01847, Eucgr.I00793, Eucgr.F02874, Eucgr.H02582, Eucgr.G01268, Eucgr.I00798, Eucgr.A00988, Eucgr.H00187, Eucgr.L02772, Eucgr.F02425, Eucgr.D00084, Eucgr.I00949, Eucgr.L01981, Eucgr.I02656,
Eucgr.K02996, Eucgr.B03595, Eucgr.C01911, Eucgr.H03354, Eucgr.H00104, Eucgr.G01336, Eucgr.D00553, Eucgr.B03350, Eucgr.K00308, Eucgr.E01152, Eucgr.H02246, Eucgr.F04318, Eucgr.C00996, Eucgr.C00034, Eucgr.C00099, Eucgr.L00147, Eucgr.A00492, Eucgr.G02119, Eucgr.L00003, Eucgr.D02505, Eucgr.F02383, Eucgr.H01240, Eucgr.C00326, Eucgr.H04907, Eucgr.E04246,
Eucgr.H05018, Eucgr.C01726, Eucgr.I02806, Eucgr.H02832, Eucgr.E01004, Eucgr.I00371, Eucgr.K03501, Eucgr.D01225, Eucgr.I01656, Eucgr.I00277, Eucgr.J02155, Eucgr.D00409, Eucgr.G00191, Eucgr.B01782, Eucgr.F04407, Eucgr.G00591, Eucgr.B00230, Eucgr.F00558, Eucgr.A00995, Eucgr.G02845, Eucgr.H04097, Eucgr.K00286, Eucgr.J02054, Eucgr.B03782, Eucgr.E03200,
Eucgr.E02207, Eucgr.H01219, Eucgr.C02368, Eucgr.H00185, Eucgr.F00851, Eucgr.A02583, Eucgr.I00799, Eucgr.H03157, Eucgr.B02771, Eucgr.B00752, Eucgr.F02833, Eucgr.B00535, Eucgr.J01844, Eucgr.E02928, Eucgr.I02400, Eucgr.C02419, Eucgr.K02995, Eucgr.K03380, Eucgr.A00654, Eucgr.A02728, Eucgr.A02379, Eucgr.G03104, Eucgr.A00766, Eucgr.B00388, Eucgr.L01444,
Eucgr.G00152, Eucgr.A02108, Eucgr.F02760, Eucgr.B02637, Eucgr.C02012, Eucgr.H01245, Eucgr.E03236, Eucgr.C03259, Eucgr.D01295, Eucgr.H02040, Eucgr.E00129, Eucgr.L01618, Eucgr.H01859, Eucgr.B03520, Eucgr.H03758, Eucgr.L00518, Eucgr.C03643, Eucgr.L03032, Eucgr.F04165, Eucgr.D01704, Eucgr.B00894, Eucgr.F02740, Eucgr.A01486, Eucgr.H04045, Eucgr.A01100,
Eucgr.H01991, Eucgr.J02814, Eucgr.H01241, Eucgr.B00297, Eucgr.K02333, Eucgr.B01021, Eucgr.B00400, Eucgr.L01879, Eucgr.D01362, Eucgr.H03202, Eucgr.I01080, Eucgr.G02134, Eucgr.J02612, Eucgr.G02824, Eucgr.K02801, Eucgr.L00044, Eucgr.K01244, Eucgr.D01231, Eucgr.E00785, Eucgr.C00863, Eucgr.G02530, Eucgr.H05152, Eucgr.F02758, Eucgr.D00489, Eucgr.D01288,
Eucgr.A02462, Eucgr.C00484, Eucgr.I00941, Eucgr.L01690, Eucgr.A02251, Eucgr.G01261, Eucgr.K00442, Eucgr.L01280, Eucgr.L00192, Eucgr.E04315, Eucgr.I00143, Eucgr.H03383, Eucgr.H02499, Eucgr.L01976, Eucgr.B02473, Eucgr.F01960, Eucgr.J03041, Eucgr.C02799, Eucgr.C03706, Eucgr.C03500, Eucgr.I02589, Eucgr.D02572, Eucgr.G02640, Eucgr.B01256, Eucgr.G03140,
Eucgr.F04280, Eucgr.J00322, Eucgr.E03906, Eucgr.I00964, Eucgr.G00553, Eucgr.A01616, Eucgr.E02986, Eucgr.F02366, Eucgr.H03013, Eucgr.H02873, Eucgr.H00443, Eucgr.B03894, Eucgr.A02288, Eucgr.C00232, Eucgr.J03062, Eucgr.K02330, Eucgr.F03984, Eucgr.F02557, Eucgr.F02909, Eucgr.L02379, Eucgr.K00157, Eucgr.I01911, Eucgr.A02481, Eucgr.B03582, Eucgr.I01551,
Eucgr.I01636, Eucgr.L01973, Eucgr.C03974, Eucgr.C02795, Eucgr.B03853, Eucgr.H04631, Eucgr.K02966, Eucgr.H00790, Eucgr.E03983, Eucgr.I00574, Eucgr.D01461, Eucgr.F02134, Eucgr.I01103, Eucgr.L01873, Eucgr.L03037, Eucgr.E04175, Eucgr.F03950, Eucgr.A02497, Eucgr.H02684, Eucgr.J01386, Eucgr.E03257, Eucgr.K02926, Eucgr.F03260, Eucgr.H00910, Eucgr.J02613,
Eucgr.J01522, Eucgr.F01610, Eucgr.L01548, Eucgr.D00313, Eucgr.D01706, Eucgr.H00186, Eucgr.A02193, Eucgr.F02051, Eucgr.I01655, Eucgr.D01317, Eucgr.G01295, Eucgr.D01569, Eucgr.C00581, Eucgr.F04319, Eucgr.H00135, Eucgr.I01415, Eucgr.H03619, Eucgr.D00768, Eucgr.I00929, Eucgr.A01172, Eucgr.I00007, Eucgr.B02213, Eucgr.B02005, Eucgr.H03205, Eucgr.F02072,
Eucgr.K01500, Eucgr.J02610, Eucgr.C01404, Eucgr.K02497, Eucgr.L01178, Eucgr.G02126, Eucgr.B02575, Eucgr.G01755, Eucgr.A02709, Eucgr.L01284, Eucgr.H04510, Eucgr.A00258, Eucgr.E01732, Eucgr.C02675, Eucgr.C02556, Eucgr.J01867, Eucgr.K01176, Eucgr.D02432, Eucgr.L03647, Eucgr.J02531, Eucgr.K00236, Eucgr.H04601, Eucgr.I01457, Eucgr.K00412, Eucgr.H02331,
Eucgr.D00318, Eucgr.L01770, Eucgr.K00545, Eucgr.C03157, Eucgr.K01856, Eucgr.C02330, Eucgr.C02142, Eucgr.I00419, Eucgr.H03635, Eucgr.E02297, Eucgr.B02905, Eucgr.D01637, Eucgr.L03266, Eucgr.K01325, Eucgr.I01510, Eucgr.B00582, Eucgr.A00299, Eucgr.F02588, Eucgr.E03761, Eucgr.A02318, Eucgr.H00059, Eucgr.J03128, Eucgr.K00559, Eucgr.A02744, Eucgr.K03460,
Eucgr.J02467, Eucgr.B03313, Eucgr.H04138, Eucgr.H00931, Eucgr.D00912, Eucgr.K01704, Eucgr.F04353, Eucgr.F00513, Eucgr.F02868, Eucgr.C02896, Eucgr.C02025, Eucgr.J02955, Eucgr.H00015, Eucgr.E02601, Eucgr.H01242, Eucgr.L02533, Eucgr.J01642, Eucgr.B00532, Eucgr.H03340, Eucgr.B01566, Eucgr.J00482, Eucgr.A02499, Eucgr.G00328, Eucgr.J00496, Eucgr.F03976,
Eucgr.E03022, Eucgr.F03490, Eucgr.G02937, Eucgr.G02047, Eucgr.K00956, Eucgr.F02814, Eucgr.J01862, Eucgr.E00133, Eucgr.H04136, Eucgr.I00948, Eucgr.H01181, Eucgr.E02253, Eucgr.E02268, Eucgr.J03177
